DTDP-L-rhamnose biosynthesis in Paenibacillus ginsengarvi

Class: Carbohydrate biosynthesis. Proteins placed by automatic annotation (unreviewed entries).

Member: dTDP-4-dehydrorhamnose 3,5-epimerase (EC 5.1.3.13). Genes: rfbC (D7M11_17685, A0A3B0CDV3), rfbC (D7M11_09365, A0A3B0CL70)
  dTDP-4-dehydro-6-deoxy-alpha-D-glucose = dTDP-4-dehydro-beta-L-rhamnose [RHEA:16969]
Other members. Genes: rfbD (D7M11_17675, A0A3B0CEQ2), rfbD (D7M11_09375, A0A3B0CMU6)
